Propanoate degradation in Brevibacterium rongguiense

Class: Organic acid metabolism. Proteins placed by automatic annotation (unreviewed entries).

Member: aconitate hydratase (EC 4.2.1.3). Genes: acnA (GSY69_12375, A0A6N9H9P0)
  citrate = D-threo-isocitrate [RHEA:10336]
Member: methylisocitrate lyase (EC 4.1.3.30). Genes: prpB (GSY69_08095, A0A6N9H780)
  (2S,3R)-3-hydroxybutane-1,2,3-tricarboxylate = pyruvate + succinate [RHEA:16809]
Member: 3-isopropylmalate dehydratase (EC 4.2.1.33). Genes: leuC (GSY69_01190, A0A6N9H3J4)
  (2R,3S)-3-isopropylmalate = (2S)-2-isopropylmalate [RHEA:32287]
